L-serine biosynthesis in Oceanicola granulosus HTCC2516

Class: Amino-acid biosynthesis. Proteins placed by automatic annotation (unreviewed entries).

Sub-pathway: L-serine from 3-phospho-D-glycerate
Step 1 of 3: phosphoglycerate dehydrogenase (EC 1.1.1.95); 2-oxoglutarate reductase (EC 1.1.1.399). Genes: OG2516_09730 (Q2CCV8)
  (2R)-3-phosphoglycerate + NAD(+) = 3-phosphooxypyruvate + NADH + H(+) [RHEA:12641]
  (R)-2-hydroxyglutarate + NAD(+) = 2-oxoglutarate + NADH + H(+) [RHEA:49612]
Step 2 of 3: phosphoserine transaminase (EC 2.6.1.52). Genes: OG2516_09740 (Q2CCV6)
  O-phospho-L-serine + 2-oxoglutarate = 3-phosphooxypyruvate + L-glutamate [RHEA:14329]
Step 3 of 3: phosphoserine phosphatase (EC 3.1.3.3). Genes: OG2516_09745 (Q2CCV5)
  O-phospho-D-serine + H2O = D-serine + phosphate [RHEA:24873]
  O-phospho-L-serine + H2O = L-serine + phosphate [RHEA:21208]
